Organism: Rhodoferax antarcticus ANT.BR. Proteins placed by automatic annotation (unreviewed entries).

Sub-pathway: dTMP from thymine
Step 1 of 2: thymidine phosphorylase (EC 2.4.2.4); pyrimidine-nucleoside phosphorylase (EC 2.4.2.2). Genes: deoA (BLL52_1376, A0A1Q8YHS3)
  thymidine + phosphate = 2-deoxy-alpha-D-ribose 1-phosphate + thymine [RHEA:16037]

Pathway: dTMP biosynthesis via salvage pathway (pyrimidine metabolism) in Rhodoferax antarcticus ANT.BR.
